Organism: Kosakonia oryziphila. Proteins placed by automatic annotation (unreviewed entries).

Sub-pathway: UDP-N-acetyl-alpha-D-glucosamine from N-acetyl-alpha-D-glucosamine 1-phosphate
Step 1 of 1: UDP-N-acetylglucosamine diphosphorylase (EC 2.7.7.23); glucosamine-1-phosphate N-acetyltransferase (EC 2.3.1.157). Genes: glmU (GA0061070_101079, A0A1C4C998)
  N-acetyl-alpha-D-glucosamine 1-phosphate + UTP + H(+) = UDP-N-acetyl-alpha-D-glucosamine + diphosphate [RHEA:13509]
  alpha-D-glucosamine 1-phosphate + acetyl-CoA = N-acetyl-alpha-D-glucosamine 1-phosphate + CoA + H(+) [RHEA:13725]

Pathway: UDP-N-acetyl-alpha-D-glucosamine biosynthesis (nucleotide-sugar biosynthesis) in Kosakonia oryziphila.
